Photosynthesis > photophosphorylation > photosystem II > LHC-II complex > component LHCb5
Setaria viridis, MapMan bin assignment (PLAZA 5.0)

Identifier: 1.1.1.1.3
Parent bin: Photosynthesis > photophosphorylation > photosystem II > LHC-II complex

Genes assigned to this bin (1):
- LOC117833133 (chlorophyll a-b binding protein CP26, chloroplastic)
